XMP biosynthesis via de novo pathway in Kingella oralis ATCC 51147

Class: Purine metabolism. Proteins placed by automatic annotation (unreviewed entries).

Sub-pathway: XMP from IMP
Step 1 of 1: IMP dehydrogenase (EC 1.1.1.205). Genes: guaB (GCWU000324_00033, C4GEF0)
  IMP + NAD(+) + H2O = XMP + NADH + H(+) [RHEA:11708]
